Bacterial cellulose biosynthesis in Psychrosphaera saromensis

Class: Glycan metabolism. Proteins placed by automatic annotation (unreviewed entries).

Member: cellulose synthase (UDP-forming) (EC 2.4.1.12). Genes: BTO11_08860 (A0A2S7UZN0)
  [(1->4)-beta-D-glucosyl](n) + UDP-alpha-D-glucose = [(1->4)-beta-D-glucosyl](n+1) + UDP + H(+) [RHEA:19929]
Other members. Genes: BTO11_08865 (A0A2S7UWW0)
